Pathway: C5-Branched dibasic acid metabolism - Tepidiforma flava
KEGG pathway tfla00660
Organism: Tepidiforma flava (Prokaryotes > Bacteria > Chloroflexota > Tepidiforma)
Genes are placed on KEGG's reference pathway by orthology. The organism may not use every step.
Class: Metabolism > Carbohydrate metabolism

Isoleucine biosynthesis, pyruvate => 2-oxobutanoate (module M00535, partly present)
1) Pyruvate => (R)-2-Methylmalate. Reaction R07399. No gene is listed for this step.
2) (R)-2-Methylmalate <=> 2-Methylmaleate. (R)-2-Methylmalate <=> 2-Methylmaleate + H2O (R03896, EC 4.2.1.35). Catalysed by 3-isopropylmalate/(R)-2-methylmalate dehydratase large subunit: leuC (O0235_10225); 3-isopropylmalate/(R)-2-methylmalate dehydratase small subunit: leuD (O0235_10220).
3) 2-Methylmaleate <=> D-erythro-3-Methylmalate. 2-Methylmaleate + H2O <=> D-erythro-3-Methylmalate (R03898, EC 4.2.1.35). Catalysed by 3-isopropylmalate/(R)-2-methylmalate dehydratase large subunit: leuC; 3-isopropylmalate/(R)-2-methylmalate dehydratase small subunit: leuD.
4) D-erythro-3-Methylmalate <=> 2-Oxobutanoate. 2-Oxobutanoate + CO2 + NADH + H+ <=> D-erythro-3-Methylmalate + NAD+ (R00994, EC 1.1.1.85). Catalysed by 3-isopropylmalate dehydrogenase: leuB (O0235_10200).

Further reactions
- Pyruvate => (S)-2-Acetolactate. (S)-2-Acetolactate + CO2 <=> 2 Pyruvate (R00226, EC 2.2.1.6). Catalysed by acetolactate synthase I/II/III large subunit: ilvB (O0235_11005), O0235_12435; acetolactate synthase I/III small subunit: ilvN (O0235_11010).
- Itaconate <=> Itaconyl-CoA. ATP + Itaconate + CoA <=> ADP + Orthophosphate + Itaconyl-CoA (R02404, EC 6.2.1.5). Catalysed by succinyl-CoA synthetase alpha subunit: sucD (O0235_12300); succinyl-CoA synthetase beta subunit: sucC (O0235_14235).
